DTDP-L-rhamnose biosynthesis in Rothia aeria

Class: Carbohydrate biosynthesis. Proteins placed by automatic annotation (unreviewed entries).

Other members. Genes: RA11412_1128 (A0A2Z5QY84)
